L-histidine biosynthesis in Polynucleobacter asymbioticus QLW-P1DMWA-1

Class: Amino-acid biosynthesis. Proteins placed by automatic annotation (unreviewed entries).

Sub-pathway: L-histidine from 5-phospho-alpha-D-ribose 1-diphosphate
Step 1 of 9: ATP phosphoribosyltransferase (EC 2.4.2.17). Genes: hisG (Pnuc_0106, A4SV14)
  1-(5-phospho-beta-D-ribosyl)-ATP + diphosphate = 5-phospho-alpha-D-ribose 1-diphosphate + ATP [RHEA:18473]
Step 2 of 9: phosphoribosyl-ATP diphosphatase (EC 3.6.1.31). Genes: hisE (Pnuc_0114, A4SV22)
  1-(5-phospho-beta-D-ribosyl)-ATP + H2O = 1-(5-phospho-beta-D-ribosyl)-5'-AMP + diphosphate + H(+) [RHEA:22828]
Step 3 of 9: phosphoribosyl-AMP cyclohydrolase (EC 3.5.4.19); phosphoribosyl-ATP diphosphatase (EC 3.6.1.31). Genes: hisI (Pnuc_0113, A4SV21)
  1-(5-phospho-beta-D-ribosyl)-5'-AMP + H2O = 1-(5-phospho-beta-D-ribosyl)-5-[(5-phospho-beta-D-ribosylamino)methylideneamino]imidazole-4-carboxamide [RHEA:20049]
  1-(5-phospho-beta-D-ribosyl)-ATP + H2O = 1-(5-phospho-beta-D-ribosyl)-5'-AMP + diphosphate + H(+) [RHEA:22828]
Step 5 of 9: imidazole glycerol-phosphate synthase (EC 4.3.2.10); glutaminase (EC 3.5.1.2). Genes: hisH (Pnuc_0110, A4SV18)
  5-[(5-phospho-1-deoxy-D-ribulos-1-ylimino)methylamino]-1-(5-phospho-beta-D-ribosyl)imidazole-4-carboxamide + L-glutamine = D-erythro-1-(imidazol-4-yl)glycerol 3-phosphate + 5-amino-1-(5-phospho-beta-D-ribosyl)imidazole-4-carboxamide + L-glutamate + H(+) [RHEA:24793]
  L-glutamine + H2O = L-glutamate + NH4(+) [RHEA:15889]
Step 7 of 9: histidinol-phosphate transaminase (EC 2.6.1.9). Genes: hisC (Pnuc_0108, A4SV16), hisC (Pnuc_0496, A4SW52)
  L-histidinol phosphate + 2-oxoglutarate = 3-(imidazol-4-yl)-2-oxopropyl phosphate + L-glutamate [RHEA:23744]
Step 9 of 9: histidinol dehydrogenase (EC 1.1.1.23). Genes: hisD (Pnuc_0107, A4SV15)
  L-histidinol + 2 NAD(+) + H2O = L-histidine + 2 NADH + 3 H(+) [RHEA:20641]
